Organism: Bacillus gobiensis. Proteins placed by automatic annotation (unreviewed entries).

Member: glycerol-3-phosphate dehydrogenase [NAD(P)(+)] (EC 1.1.1.94); glycerol-3-phosphate dehydrogenase (NAD(+)) (EC 1.1.1.8). Genes: gpsA (AM592_07325, A0A0M4G8C9)
  sn-glycerol 3-phosphate + NAD(+) = dihydroxyacetone phosphate + NADH + H(+) [RHEA:11092]
  sn-glycerol 3-phosphate + NADP(+) = dihydroxyacetone phosphate + NADPH + H(+) [RHEA:11096]
Member: heptaprenylglyceryl phosphate synthase (EC 2.5.1.n9). Genes: pcrB (AM592_22255, A0A0M3RAW5)
  sn-glycerol 1-phosphate + all-trans-heptaprenyl diphosphate = 3-heptaprenyl-sn-glycero-1-phosphate + diphosphate [RHEA:33495]

Pathway: glycerophospholipid metabolism (membrane lipid metabolism) in Bacillus gobiensis.
